Cell wall organisation > pectin > rhamnogalacturonan II > biosynthesis > 2-keto-3-deoxymanno-octulosonic acid (KDO) biosynthesis > KDO-8-phosphate synthase
Brachypodium distachyon, MapMan bin assignment (PLAZA 5.0)

Identifier: 21.3.3.1.2.2
Parent bin: Cell wall organisation > pectin > rhamnogalacturonan II > biosynthesis > 2-keto-3-deoxymanno-octulosonic acid (KDO) biosynthesis

Genes assigned to this bin (1):
- LOC100832198 (2-dehydro-3-deoxyphosphooctonate aldolase)
